CTP biosynthesis via de novo pathway in Rhizobium deserti

Class: Pyrimidine metabolism. Proteins placed by automatic annotation (unreviewed entries).

Sub-pathway: UDP from UMP (UMPK route)
Step 1 of 1: UMP kinase (EC 2.7.4.22). Genes: pyrH (E2F50_00895, A0A4R5ULN2)
  UMP + ATP = UDP + ADP [RHEA:24400]

Sub-pathway: CTP from UDP
Step 2 of 2: CTP synthase (glutamine hydrolyzing) (EC 6.3.4.2). Genes: pyrG (E2F50_00225, A0A4R5ULC7)
  UTP + L-glutamine + ATP + H2O = CTP + L-glutamate + ADP + phosphate + 2 H(+) [RHEA:26426]
  L-glutamine + H2O = L-glutamate + NH4(+) [RHEA:15889]
  UTP + NH4(+) + ATP = CTP + ADP + phosphate + 2 H(+) [RHEA:16597]
